# Homologous recombination - Nostoc punctiforme
KEGG pathway npu03440
Organism: Nostoc punctiforme (Prokaryotes > Bacteria > Cyanobacteriota > Nostoc)
Projected from a reference pathway through KEGG orthologs, so not all of it need apply to this organism.
Class: Genetic Information Processing > Replication and repair

[Genes]
Npun_F4050: single-stranded-DNA-specific exonuclease RecJ [K07462; EC 3.1.-.-]
Npun_R4754: single-stranded-DNA-specific exonuclease RecJ [K07462; EC 3.1.-.-]
Npun_F1842: single-strand binding protein [K03111]
Npun_R6169: DNA replication and repair protein RecF [K03629]
Npun_F4346: DNA repair protein RecO [K03584]
Npun_F4120: recombination protein RecR [K06187]
Npun_F2914: recA protein [K03553]
Npun_R3568: Holliday junction DNA helicase RuvA [K03550]
Npun_F4406: Holliday junction DNA helicase RuvB [K03551; EC 5.6.2.4]
Npun_R5350: crossover junction endodeoxyribonuclease RuvC [K01159; EC 3.1.21.10]
Npun_R5567: ATP-dependent DNA helicase RecG [K03655; EC 5.6.2.4]
Npun_AR019: helicase, RecD/TraA family [K03581; EC 3.1.11.5]
Npun_F4872: DNA polymerase III, alpha subunit [K02337; EC 2.7.7.7]
Npun_F5684: nucleic acid binding, OB-fold, tRNA/helicase-type [K02337; EC 2.7.7.7]
Npun_R0034: DNA polymerase III, beta subunit [K02338; EC 2.7.7.7]
Npun_F4123: DNA polymerase III, subunits gamma and tau [K02343; EC 2.7.7.7]
Npun_F4117: DNA polymerase III, delta subunit [K02340; EC 2.7.7.7]
Npun_F6434: DNA polymerase III, delta prime subunit [K02341; EC 2.7.7.7]
Npun_R0306: primosomal protein N' [K04066; EC 5.6.2.4]
